Starch and sucrose metabolism - Lentilactobacillus hilgardii
KEGG pathway lhil00500
Organism: Lentilactobacillus hilgardii (Prokaryotes > Bacteria > Bacilli > Lentilactobacillus)
Projected from a reference pathway through KEGG orthologs, so not all of it need apply to this organism.
Class: Metabolism > Carbohydrate metabolism

Reactions:
* D-Glucose 1-phosphate => UDP-glucose. UTP + D-Glucose 1-phosphate <=> Diphosphate + UDP-glucose (R00289, EC 2.7.7.9). Catalysed by UTP--glucose-1-phosphate uridylyltransferase: gtaB (G8J22_01738).
* D-Glucose 1-phosphate <=> D-Glucose 6-phosphate (R08639, EC 5.4.2.2). Catalysed by phosphoglucomutase: pgcA (G8J22_02439).
* D-Glucose => D-Glucose 6-phosphate. ATP + D-Glucose <=> ADP + D-Glucose 6-phosphate (R00299, EC 2.7.1.2). Catalysed by glucokinase: glcK (G8J22_01583).
* alpha,alpha-Trehalose => D-Glucose + beta-D-Glucose 1-phosphate. alpha,alpha-Trehalose + Orthophosphate <=> D-Glucose + beta-D-Glucose 1-phosphate (R02727, EC 2.4.1.64). Catalysed by alpha,alpha-trehalose phosphorylase: treP_1 (G8J22_00455).
* beta-D-Glucose 1-phosphate <=> D-Glucose 6-phosphate (R11310, EC 5.4.2.6). Catalysed by beta-phosphoglucomutase: yvdM_1 (G8J22_01667), yvdM_2 (G8J22_02318).
* D-Glucose 6-phosphate <=> D-Fructose 6-phosphate (R00771, EC 5.3.1.9). Catalysed by glucose-6-phosphate isomerase: pgi (G8J22_02623).
* Cellobiose => D-Glucose. Cellobiose + H2O <=> 2 D-Glucose (R00306, EC 3.2.1.21). Catalysed by beta-glucosidase: bglB (G8J22_01065).
* Cellobiose => 6-Phospho-beta-D-glucosyl-(1,4)-D-glucose. Protein N(pi)-phospho-L-histidine + Cellobiose <=> Protein histidine + 6-Phospho-beta-D-glucosyl-(1,4)-D-glucose (R11172, EC 2.7.1.205). Catalysed by cellobiose PTS system EIIA component: G8J22_01840; cellobiose PTS system EIIB component: G8J22_01841.
* Cellodextrin => Cellobiose + D-Glucose. Cellodextrin + (n-2) H2O <=> (n-2) D-Glucose + Cellobiose (R02887, EC 3.2.1.21). Catalysed by beta-glucosidase: bglB.
* Maltose => D-Glucose. Maltose + H2O <=> 2 D-Glucose (R00028, EC 3.2.1.20). Catalysed by alpha-glucosidase: malL_3 (G8J22_00681), malL_6 (G8J22_02134).
* Maltose => D-Glucose + beta-D-Glucose 1-phosphate. Maltose + Orthophosphate <=> D-Glucose + beta-D-Glucose 1-phosphate (R01555, EC 2.4.1.8). Catalysed by maltose phosphorylase: treP_2 (G8J22_00456), malP (G8J22_02617).
* Dextrin => D-Glucose. Dextrin + H2O <=> D-Glucose + Dextrin (R01791, EC 3.2.1.10). Catalysed by oligo-1,6-glucosidase: malL_1 (G8J22_00501), malL_2 (G8J22_00604), malL_4 (G8J22_00847).
* Sucrose => D-Glucose + D-Fructose. Sucrose + H2O <=> D-Fructose + D-Glucose (R00801, EC 3.2.1.10, 3.2.1.20). Catalysed by oligo-1,6-glucosidase: malL_1, malL_2, malL_4; alpha-glucosidase: malL_3, malL_6.
* D-Fructose => D-Fructose 6-phosphate. ATP + D-Fructose <=> ADP + D-Fructose 6-phosphate (R00760, EC 2.7.1.4). Catalysed by fructokinase: gmuE (G8J22_02619).
* Sucrose <=> D-Fructose + D-Glucose 1-phosphate. Sucrose + Orthophosphate <=> D-Fructose + D-Glucose 1-phosphate (R00803, EC 2.4.1.7). Catalysed by sucrose phosphorylase: G8J22_02135.
* Sucrose => Sucrose 6-phosphate. Sucrose + Protein N(pi)-phospho-L-histidine <=> Sucrose 6-phosphate + Protein histidine (R00811, EC 2.7.1.211). Catalysed by sucrose PTS system EIIBCA or EIIBC component: treP_3 (G8J22_01099).
* Isomaltose => D-Glucose. Isomaltose + H2O <=> alpha-D-Glucose + D-Glucose (R01718, EC 3.2.1.10). Catalysed by oligo-1,6-glucosidase: malL_1, malL_2, malL_4.
* beta-D-Glucoside => D-Glucose. beta-D-Glucoside + H2O <=> D-Glucose + ROH (R03527, EC 3.2.1.21). Catalysed by beta-glucosidase: bglB.
